# Cell wall organisation > sporopollenin > export > sporopollenin precursor exporter

Organism: Durio zibethinus
Source: MapMan bin assignment (PLAZA 5.0)

Genes assigned to this bin (1):
- Duzib170G0379

Identifier: 21.8.2.1
Parent bin: Cell wall organisation > sporopollenin > export
